Lipid IV(A) biosynthesis in Neisseria wadsworthii 9715

Class: Glycolipid biosynthesis. Proteins placed by automatic annotation (unreviewed entries).

Sub-pathway: lipid IV(A) from (3R)-3-hydroxytetradecanoyl-[acyl-carrier-protein] and UDP-N-acetyl-alpha-D-glucosamine
Step 1 of 6: acyl-[acyl-carrier-protein]--UDP-N-acetylglucosamine O-acyltransferase (EC 2.3.1.129). Genes: lpxA2 (HMPREF9370_2369, G4CTF9)
  a (3R)-hydroxyacyl-[ACP] + UDP-N-acetyl-alpha-D-glucosamine = a UDP-3-O-[(3R)-3-hydroxyacyl]-N-acetyl-alpha-D-glucosamine + holo-[ACP] [RHEA:67812]
Step 2 of 6: UDP-3-O-acyl-N-acetylglucosamine deacetylase (EC 3.5.1.108). Genes: lpxC (HMPREF9370_0170, G4CM61)
  a UDP-3-O-[(3R)-3-hydroxyacyl]-N-acetyl-alpha-D-glucosamine + H2O = a UDP-3-O-[(3R)-3-hydroxyacyl]-alpha-D-glucosamine + acetate [RHEA:67816]
Step 4 of 6: UDP-2,3-diacylglucosamine diphosphatase (EC 3.6.1.54). Genes: lpxH (HMPREF9370_0024, G4CLR5)
  UDP-2-N,3-O-bis[(3R)-3-hydroxytetradecanoyl]-alpha-D-glucosamine + H2O = 2-N,3-O-bis[(3R)-3-hydroxytetradecanoyl]-alpha-D-glucosaminyl 1-phosphate + UMP + 2 H(+) [RHEA:25213]
Step 6 of 6: tetraacyldisaccharide 4'-kinase (EC 2.7.1.130). Genes: lpxK (HMPREF9370_1385, G4CQM5)
  a lipid A disaccharide + ATP = a lipid IVA + ADP + H(+) [RHEA:67840]
